A KEGG organism pathway
Organism: Novacetimonas hansenii (Prokaryotes > Bacteria > Alphaproteobacteria > Novacetimonas)
The steps and any description are KEGG's general ones. This genome's genes are matched to them by orthology.

[Genes]
  IFJ82_05360: RNA pyrophosphohydrolase [K08311; EC 3.6.1.-]
  IFJ82_13405: Rne/Rng family ribonuclease [K08300; EC 3.1.26.12]
  eno (IFJ82_07710): phosphopyruvate hydratase [K01689; EC 4.2.1.11]
  pnp (IFJ82_00340): polyribonucleotide nucleotidyltransferase [K00962; EC 2.7.7.8]
  IFJ82_07310: DEAD/DEAH box helicase [K11927; EC 5.6.2.7]
  IFJ82_07440: DEAD/DEAH box helicase [K11927; EC 5.6.2.7]
  IFJ82_04535: VacB/RNase II family 3'-5' exoribonuclease [K12573; EC 3.1.13.1]
  IFJ82_14915: DEAD/DEAH box helicase [K05592; EC 5.6.2.7]
  recQ (IFJ82_11810): DNA helicase RecQ [K03654; EC 5.6.2.4]
  rho (IFJ82_00720): transcription termination factor Rho [K03628]
  IFJ82_06145: ribonuclease J [K12574; EC 3.1.-.-]
  dnaK (IFJ82_00775): molecular chaperone DnaK [K04043]
  groL (IFJ82_12195): chaperonin GroEL [K04077; EC 5.6.1.7]
  hfq (IFJ82_13010): RNA chaperone Hfq [K03666]
  IFJ82_12030: RNA degradosome polyphosphate kinase [K00937; EC 2.7.4.1]
  ppk2 (IFJ82_06670): polyphosphate kinase 2 [K22468; EC 2.7.4.34]
  IFJ82_05335: CCA tRNA nucleotidyltransferase [K00970; EC 2.7.7.19]

Name of this pathway: RNA degradation - Novacetimonas hansenii
KEGG pathway kha03018
Class: Genetic Information Processing > Folding, sorting and degradation
